Organism: Aliterella atlantica CENA595. Proteins placed by automatic annotation (unreviewed entries).

Other members. Genes: UH38_03510 (A0A0D8ZXS0), UH38_08030 (A0A0D8ZYU9)

Pathway: glycosylphosphatidylinositol-anchor biosynthesis (glycolipid biosynthesis) in Aliterella atlantica CENA595.
